One subsystem of EMBL GEMs Desulfocurvus vexinensis DSM 17965, a genome-scale metabolic model of Desulfocurvus vexinensis DSM 17965: 104 reactions and 79 genes.
The model file names no subsystems; reactions are grouped by the subsystem or pathway that their identifiers have in BiGG, VMH, KEGG or MetaCyc, so a group may be only a fragment of its pathway.

- Apoprotein + CoA → Acyl carrier protein + H+ + Adenosine 3',5'-bisphosphate in the cytosol. Acyl-carrier protein synthase (EC 2.7.8.7), encoded by WP_028587182.1.
- Chorismate + L-Glutamine → 4-amino-4-deoxychorismate + L-Glutamate in the cytosol. 4-amino-4-deoxychorismate synthase (EC 2.6.1.85), encoded by WP_028586757.1 or (WP_028586757.1 and WP_028587861.1).
- 4-amino-4-deoxychorismate → 4-Aminobenzoate + H+ + Pyruvate in the cytosol. 4-aminobenzoate synthase (EC 4.1.3.38), encoded by WP_028586462.1 or WP_028586757.1.
- 4-Aminobenzoate + 6-hydroxymethyl-dihydropterin pyrophosphate → Dihydropteroate + Diphosphate in the cytosol. Dihydropteroate synthase (EC 2.5.1.15), encoded by WP_051445193.1.
- ATP + Dihydropteroate + L-Glutamate → ADP + 7,8-Dihydrofolate + H+ + Phosphate in the cytosol. Dihydrofolate synthase (EC 6.3.2.17), encoded by WP_051445207.1.
- 7,8-Dihydrofolate + H+ + NADPH ⇌ NADP+ + 5,6,7,8-Tetrahydrofolate in the cytosol. Dihydrofolate reductase (EC 1.5.1.3), no gene assigned.
- Glyceraldehyde 3-phosphate + H+ + Pyruvate → CO2 + 1-deoxy-D-xylulose 5-phosphate in the cytosol. 1-deoxy-D-xylulose 5-phosphate synthase (EC 2.2.1.7), encoded by WP_084457986.1.
- 1-deoxy-D-xylulose 5-phosphate + H+ + NADPH → 2-C-methyl-D-erythritol 4-phosphate + NADP+ in the cytosol. 1-deoxy-D-xylulose reductoisomerase (EC 1.1.1.267), encoded by WP_035250454.1.
- 2-C-methyl-D-erythritol 4-phosphate + CTP + H+ → 4-(cytidine 5'-diphospho)-2-C-methyl-D-erythritol + Diphosphate in the cytosol. 2-C-methyl-D-erythritol 4-phosphate cytidylyltransferase (EC 2.7.7.60), encoded by WP_028586920.1.
- 4-(cytidine 5'-diphospho)-2-C-methyl-D-erythritol + ATP → 2-phospho-4-(cytidine 5'-diphospho)-2-C-methyl-D-erythritol + ADP + H+ in the cytosol. 4-(cytidine 5'-diphospho)-2-C-methyl-D-erythritol kinase (EC 2.7.1.148), encoded by WP_028587045.1.
- 2-phospho-4-(cytidine 5'-diphospho)-2-C-methyl-D-erythritol → 2-C-methyl-D-erythritol 2,4-cyclodiphosphate + CMP in the cytosol. 2-C-methyl-D-erythritol 2,4-cyclodiphosphate synthase (EC 4.6.1.12), encoded by WP_028586920.1.
- 2-C-methyl-D-erythritol 2,4-cyclodiphosphate + NADH → 1-hydroxy-2-methyl-2-(E)-butenyl 4-diphosphate + H2O + NAD+ in the cytosol. 2C-methyl-D-erythritol 2,4 cyclodiphosphate dehydratase, encoded by WP_051444942.1.
- H+ + 1-hydroxy-2-methyl-2-(E)-butenyl 4-diphosphate + NADH → Dimethylallyl diphosphate + H2O + NAD+ in the cytosol. 1-hydroxy-2-methyl-2-(E)-butenyl 4-diphosphate reductase (dmpp) (EC 1.17.1.2), encoded by WP_028586799.1 or WP_028588176.1.
- Dimethylallyl diphosphate + Isopentenyl diphosphate → Geranyl diphosphate + Diphosphate in the cytosol. Dimethylallyltranstransferase (EC 2.5.1.1), encoded by WP_028587258.1 or WP_028587680.1.
- Geranyl diphosphate + Isopentenyl diphosphate → Farnesyl diphosphate + Diphosphate in the cytosol. Geranyltranstransferase (EC 2.5.1.10), encoded by WP_028587258.1 or WP_028587680.1.
- Farnesyl diphosphate + 5 Isopentenyl diphosphate → All-trans-Octaprenyl diphosphate + 5 Diphosphate in the cytosol. Octaprenyl pyrophosphate synthase (EC 2.5.1.90), encoded by WP_028587680.1.
- 1,4-Dihydroxy-2-naphthoate + H+ + All-trans-Octaprenyl diphosphate → 2-Demethylmenaquinol 8 + CO2 + Diphosphate in the cytosol. 1,4-dihydroxy-2-naphthoate octaprenyltransferase (EC 2.5.1.74), no gene assigned.
- 2-Demethylmenaquinol 8 + S-Adenosyl-L-methionine → S-Adenosyl-L-homocysteine + H+ + Menaquinol 8 in the cytosol. S-adenosylmethione:2-demthylmenaquinole methyltransferase (menaquinone 8) (EC 2.1.1.163), encoded by WP_028587625.1 or WP_051445159.1.
- Farnesyl diphosphate + 8 Isopentenyl diphosphate → 8 Diphosphate + Undecaprenyl diphosphate in the cytosol. Undecaprenyl diphosphate synthase (EC 2.5.1, 2.5.1.31, 2.5.1.), encoded by WP_028586396.1.
- Isopentenyl diphosphate ⇌ Dimethylallyl diphosphate in the cytosol. Isopentenyl-diphosphate D-isomerase (EC 5.3.3.2), encoded by WP_084457958.1.
- H+ + 1-hydroxy-2-methyl-2-(E)-butenyl 4-diphosphate + NADH → H2O + Isopentenyl diphosphate + NAD+ in the cytosol. 1-hydroxy-2-methyl-2-(E)-butenyl 4-diphosphate reductase (ipdp) (EC 1.17.1.2), encoded by WP_028586799.1 or WP_028588176.1.
- 1-deoxy-D-xylulose 5-phosphate + NAD+ + O-Phospho-4-hydroxy-L-threonine → CO2 + H+ + 2 H2O + NADH + Pyridoxine 5'-phosphate + Phosphate in the cytosol. Pyridoxine 5'-phosphate synthase, encoded by WP_028586781.1 and WP_028587183.1.
- O2 + Pyridoxine 5'-phosphate → Hydrogen peroxide + Pyridoxal 5'-phosphate in the cytosol. Pyridoxine 5'-phosphate oxidase (EC 1.4.3.5), encoded by WP_051445155.1.
- D-Alanine + Pyridoxal 5'-phosphate → Pyridoxamine 5'-phosphate + Pyruvate in the cytosol. D-alanine transaminase, encoded by WP_028586164.1.
- H2O + O2 + Pyridoxamine 5'-phosphate → Hydrogen peroxide + Ammonium + Pyridoxal 5'-phosphate in the cytosol. Pyridoxamine 5'-phosphate oxidase (EC 1.4.3.5), encoded by WP_051445155.1.
- L-Alanine + Pyridoxal 5'-phosphate → Pyridoxamine 5'-phosphate + Pyruvate in the cytosol. Alanine transaminase, encoded by WP_028586164.1.
- ATP + L-Cysteine + 1-deoxy-D-xylulose 5-phosphate + L-Tyrosine → 4-Methyl-5-(2-phosphoethyl)-thiazole + L-Alanine + AMP + CO2 + H+ + H2O + Diphosphate + 4-Hydroxy-benzyl alcohol in the cytosol. Thiazole phosphate synthesis, encoded by WP_051445015.1.
- 2-Methyl-4-amino-5-hydroxymethylpyrimidine diphosphate + 4-Methyl-5-(2-phosphoethyl)-thiazole + H+ → Diphosphate + Thiamin monophosphate in the cytosol. Thiamine-phosphate diphosphorylase (EC 2.5.1.3), encoded by WP_028586425.1 or WP_035250849.1 or WP_084457865.1.
- ATP + Thiamin monophosphate → ADP + Thiamine diphosphate in the cytosol. Thiamine-phosphate kinase (EC 2.7.4.16), encoded by WP_028588623.1.
- ATP + Dehydroglycine + 1-deoxy-D-xylulose 5-phosphate + H+ + IscS with bound sulfur + NADPH → 4-Methyl-5-(2-phosphoethyl)-thiazole + AMP + CO2 + 2 H2O + IscS sulfur acceptor protein + NADP+ + Diphosphate in the cytosol. Thiazole phosphate synthesis, no gene assigned.
- L-Cysteine + IscS sulfur acceptor protein → L-Alanine + IscS with bound sulfur in the cytosol. ISC Cysteine desulfuration, encoded by WP_035251630.1.
- [2Fe-1S] desulfurated iron-sulfur cluster + IscS with bound sulfur + IscU scaffold protein → 4 H+ + IscS sulfur acceptor protein + IscU with bound [2Fe-2S] cluster in the cytosol. ISC [2Fe-2S] regeneration, encoded by WP_028587630.1 and WP_035251630.1.
- FADH2 + 2 Fe2+ + 2 IscS with bound sulfur + IscU with bound [2Fe-2S] cluster → FAD + 6 H+ + 2 IscS sulfur acceptor protein + IscU with two bound [2Fe-2S] clusters in the cytosol. ISC [2Fe-2S] Synthesis II, encoded by WP_028587630.1 and WP_035251630.1.
- FADH2 + 2 H+ + IscU with two bound [2Fe-2S] clusters → FAD + IscU with bound [4Fe-4S] cluster in the cytosol. ISC [4Fe-4S] Reduction, encoded by WP_028587630.1 and WP_035251630.1.
- 4 H+ + IscU with bound [4Fe-4S] cluster → [4Fe-4S] iron-sulfur cluster + IscU scaffold protein in the cytosol. ISC [4Fe-4S] Transfer, encoded by WP_028587630.1 and WP_035251630.1.
- [4Fe-4S] iron-sulfur cluster + 2 S-Adenosyl-L-methionine + H+ + NAD+ + Octanoate (protein bound) → [2Fe-2S] iron-sulfur cluster + 2 5'-Deoxyadenosine + 2 Fe2+ + Lipoate (protein bound) + 2 L-Methionine + NADH in the cytosol. Lipoate synthase, encoded by WP_028587331.1.
- [2Fe-2S] iron-sulfur cluster + S-Adenosyl-L-methionine + Dethiobiotin → [2Fe-1S] desulfurated iron-sulfur cluster + Biotin + 5'-Deoxyadenosine + H+ + L-Methionine in the cytosol. Biotin synthase, encoded by WP_051445370.1.
- Dethiobiotin + 2 Sulfur ⇌ Biotin + Hydrogen sulfide in the cytosol. Biotin synthase (EC 2.8.1.6), no gene assigned.
- 5'-Deoxyadenosine + H2O → 5'-deoxyribose + Adenine in the cytosol. 5'-deoxyadenosine nuclosidase, no gene assigned.
- Fe2+ + Sirohydrochlorin → 3 H+ + Siroheme in the cytosol. Sirohydrochlorin ferrochelatase (EC 4.99.1.4), encoded by WP_028587199.1.
- 4 H+ + IscU with bound [2Fe-2S] cluster → [2Fe-2S] iron-sulfur cluster + IscU scaffold protein in the cytosol. ISC [2Fe-2S] Transfer, encoded by WP_028587630.1 and WP_035251630.1.
- IscS with bound sulfur + MoaD Protein with bound AMP + NADH → AMP + IscS sulfur acceptor protein + MoaD Protein with thiocarboxylate + NAD+ in the cytosol. MoaD sulfuration (nadh, assumed), encoded by WP_028588026.1 and WP_035251630.1.
- Cyclic pyranopterin monophosphate + Cu2+ + 2 MoaD Protein with thiocarboxylate → 5 H+ + 2 MoaD Protein with carboxylate + Molybdopterin in the cytosol. Molybdopterin synthase, encoded by WP_028586822.1 and WP_028588026.1.
- ATP + H+ + MoaD Protein with carboxylate → MoaD Protein with bound AMP + Diphosphate in the cytosol. Molybdopterin synthase sulfurylase, encoded by WP_084458224.1.
- ATP + H+ + Molybdopterin → Adenylated molybdopterin + Diphosphate in the cytosol. Molybdopterin adenylyltransferase (EC 2.7.7.75), encoded by WP_028587481.1.
- Molybdenum cofactor + Adenylated molybdopterin → AMP + Bis-molybdenum cofactor + Cu2+ in the cytosol. Bis-molybdenum cofactor synthase, encoded by WP_028587517.1.
- Bis-molybdenum cofactor + GTP + H+ → Bis-molybdopterin mono-guanine dinucleotide + Diphosphate in the cytosol. Bis-molybdopterin guanine dinucleotide synthase (single GDP), encoded by WP_051445106.1.
- Bis-molybdopterin mono-guanine dinucleotide + GTP + H+ → Bis-molybdopterin guanine dinucleotide + Diphosphate in the cytosol. Bis-molybdopterin guanine dinucleotide synthase, encoded by WP_051445106.1.
- 2 H+ + Molybdate + Adenylated molybdopterin → AMP + Cu2+ + H2O + Molybdenum cofactor in the cytosol. Molybdenum cofactor synthase, encoded by WP_028587517.1.
- ATP + L-Glutamate + TRNA (Glu) → AMP + L-Glutamyl-tRNA(Glu) + Diphosphate in the cytosol. Glutamyl-tRNA synthetase (EC 6.1.1.24), encoded by WP_028586174.1.
- L-Glutamyl-tRNA(Glu) + H+ + NADPH → L-Glutamate 1-semialdehyde + NADP+ + TRNA (Glu) in the cytosol. Glutamyl-tRNA reductase (EC 1.2.1.70), encoded by WP_084457953.1.
- L-Glutamate 1-semialdehyde ⇌ 5-Amino-4-oxopentanoate in the cytosol. Glutamate-1-semialdehyde aminotransferase (EC 5.4.3.8), encoded by WP_028587690.1.
- 2 5-Amino-4-oxopentanoate → H+ + 2 H2O + Porphobilinogen in the cytosol. Porphobilinogen synthase (EC 4.2.1.24), encoded by WP_028586384.1.
- H2O + 4 Porphobilinogen → Hydroxymethylbilane + 4 Ammonium in the cytosol. Hydroxymethylbilane synthase (EC 4.3.1.8), encoded by WP_028587833.1.
- Hydroxymethylbilane → H2O + Uroporphyrinogen III in the cytosol. Uroporphyrinogen-III synthase (EC 4.2.1.75), encoded by WP_028587963.1.
- 2 S-Adenosyl-L-methionine + Uroporphyrinogen III → 2 S-Adenosyl-L-homocysteine + Dihydrosirohydrochlorin + H+ in the cytosol. Uroporphyrinogen methyltransferase (EC 2.1.1.107), encoded by WP_028587199.1 or WP_028587963.1.
- Dihydrosirohydrochlorin + NAD+ → H+ + NADH + Sirohydrochlorin in the cytosol. Sirohydrochlorin dehydrogenase (NAD) (EC 1.3.1.76), encoded by WP_028587199.1.
- L-Glutamate + 2-Oxo-3-hydroxy-4-phosphobutanoate ⇌ 2-Oxoglutarate + O-Phospho-4-hydroxy-L-threonine in the cytosol. O-Phospho-4-hydroxy-L-threonine:2-oxoglutarate aminotransferase (EC 2.6.1.52), no gene assigned.
- 5-amino-1-(5-phospho-D-ribosyl)imidazole + H2O + NAD+ → 4-Amino-2-methyl-5-phosphomethylpyrimidine + 2 Formate + 3 H+ + NADH in the cytosol. 4-amino-2-methyl-5-phosphomethylpyrimidine synthetase, encoded by WP_028587648.1.
- 4-Amino-2-methyl-5-phosphomethylpyrimidine + ATP → 2-Methyl-4-amino-5-hydroxymethylpyrimidine diphosphate + ADP in the cytosol. Phosphomethylpyrimidine kinase (EC 2.7.4.7), encoded by WP_084457865.1.
- L-Aspartate + Ubiquinone-8 → H+ + Iminoaspartate + Ubiquinol-8 in the cytosol. L-aspartate oxidase, encoded by WP_028587995.1.
- Dihydroxyacetone phosphate + Iminoaspartate → 2 H2O + Phosphate + Quinolinate in the cytosol. Quinolinate synthase (EC 2.5.1.72), encoded by WP_084458208.1.
- 2 H+ + 5-Phospho-alpha-D-ribose 1-diphosphate + Quinolinate → CO2 + Nicotinate D-ribonucleotide + Diphosphate in the cytosol. Nicotinate-nucleotide diphosphorylase (carboxylating) (EC 2.4.2.19), encoded by WP_028587997.1.
- L-Aspartate + Menaquinone 8 → H+ + Iminoaspartate + Menaquinol 8 in the cytosol. L-aspartate oxidase, encoded by WP_028587995.1.
- L-Aspartate + Fumarate → H+ + Iminoaspartate + Succinate in the cytosol. L-aspartate oxidase (EC 1.5.99), encoded by WP_028587995.1.
- L-Aspartate + O2 → H+ + Hydrogen peroxide + Iminoaspartate in the cytosol. L-aspartate oxidase (EC 1.4.3.16), encoded by WP_028587995.1.
- GTP + H2O → Cyclic pyranopterin monophosphate + Diphosphate in the cytosol. Cyclic pyranopterin monophosphate synthase (EC 4.1.99.18), encoded by WP_028588168.1 and WP_051445097.1.
- D-Ribulose 5-phosphate → 3,4-dihydroxy-2-butanone 4-phosphate + Formate + H+ in the cytosol. 3,4-Dihydroxy-2-butanone-4-phosphate synthase (EC 4.1.99.12), encoded by WP_028586160.1 or WP_028586698.1.
- 4-(1-D-Ribitylamino)-5-aminouracil + 3,4-dihydroxy-2-butanone 4-phosphate → 6,7-Dimethyl-8-(1-D-ribityl)lumazine + 2 H2O + Phosphate in the cytosol. Riboflavin synthase (EC 2.5.1.78), encoded by WP_028586159.1 or (WP_028586159.1 and WP_028586161.1).
- 2 6,7-Dimethyl-8-(1-D-ribityl)lumazine → 4-(1-D-Ribitylamino)-5-aminouracil + Riboflavin in the cytosol. Riboflavin synthase (EC 2.5.1.9), encoded by WP_028586159.1 and WP_028586161.1.
- ATP + Riboflavin → ADP + FMN + H+ in the cytosol. Riboflavin kinase (EC 2.7.1.26), encoded by WP_028587488.1.
- ATP + FMN + H+ → FAD + Diphosphate in the cytosol. FMN adenylyltransferase (EC 2.7.7.2), encoded by WP_028587488.1.
- FMN + H+ + NADH → Reduced FMN + NAD+ in the cytosol. FMN reductase (EC 1.5.1.42), encoded by WP_028588601.1.
- D-Erythrose 4-phosphate + H2O + NAD+ ⇌ 4-Phospho-D-erythronate + 2 H+ + NADH in the cytosol. Erythrose 4-phosphate dehydrogenase (EC 1.2.1.72), encoded by WP_028586518.1 or WP_084458337.1.
- 4-Phospho-D-erythronate + NAD+ ⇌ H+ + NADH + 2-Oxo-3-hydroxy-4-phosphobutanoate in the cytosol. Erythronate 4-phosphate (4per) dehydrogenase (EC 1.1.1.290), no gene assigned.
- ATP + GDP → AMP + H+ + Guanosine 3',5'-bis(diphosphate) in the cytosol. GDP diphosphokinase (EC 2.7.6.5), encoded by WP_028586742.1.
- H2O + Guanosine 3',5'-bis(diphosphate) → GDP + Diphosphate in the cytosol. Guanosine-3',5'-bis(diphosphate) 3'-diphosphatase (EC 3.1.7.2), encoded by WP_051445369.1.
- Oxidized glutathione + H+ + NADPH ⇌ 2 Reduced glutathione + NADP+ in the cytosol. Glutathione oxidoreductase (EC 1.8.1.7), encoded by WP_028587007.1.
- GTP + H2O → 2-Amino-4-hydroxy-6-(erythro-1,2,3-trihydroxypropyl)dihydropteridine triphosphate + Formate + H+ in the cytosol. GTP cyclohydrolase I (EC 3.5.4.16), encoded by WP_028586856.1.
- 2-Amino-4-hydroxy-6-(erythro-1,2,3-trihydroxypropyl)dihydropteridine triphosphate + H2O → Dihydroneopterin monophosphate + H+ + Diphosphate in the cytosol. Dihydroneopterin triphosphate pyrophosphatase (EC 3.6.1.67), encoded by WP_028586715.1 or WP_028588672.1 or WP_084458129.1.
- Dihydroneopterin monophosphate + H2O → Dihydroneopterin + Phosphate in the cytosol. Dihydroneopterin monophosphate dephosphorylase (EC 3.6.1.-), encoded by WP_028586715.1 or WP_028588672.1.
- Dihydroneopterin ⇌ 6-hydroxymethyl dihydropterin + Glycolaldehyde in the cytosol. Dihydroneopterin aldolase reversible (EC 4.1.2.25), encoded by WP_028588095.1.
- 6-hydroxymethyl dihydropterin + ATP → 6-hydroxymethyl-dihydropterin pyrophosphate + AMP + H+ in the cytosol. 6-hydroxymethyl-dihydropterin pyrophosphokinase (EC 2.7.6.3), encoded by WP_084458241.1.
- GTP + 3 H2O → 2,5-Diamino-6-(ribosylamino)-4-(3H)-pyrimidinone 5'-phosphate + Formate + 2 H+ + Diphosphate in the cytosol. GTP cyclohydrolase II (25drapp) (EC 3.5.4.25), encoded by WP_028586160.1.
- 2,5-Diamino-6-(ribosylamino)-4-(3H)-pyrimidinone 5'-phosphate + H+ + H2O → 5-Amino-6-(5'-phosphoribosylamino)uracil + Ammonium in the cytosol. Diaminohydroxyphosphoribosylaminopryrimidine deaminase (25drapp) (EC 3.5.4.26), encoded by WP_028586162.1.
- 5-Amino-6-(5'-phosphoribosylamino)uracil + H+ + NADPH → 5-Amino-6-(5'-phosphoribitylamino)uracil + NADP+ in the cytosol. 5-amino-6-(5-phosphoribosylamino)uracil reductase (EC 1.1.1.193), encoded by WP_028586162.1.
- 5-Amino-6-(5'-phosphoribitylamino)uracil + H2O → 4-(1-D-Ribitylamino)-5-aminouracil + Phosphate in the cytosol. Pyrimidine phosphatase (EC 3.1.3.-), no gene assigned.
- ATP + GTP → AMP + Guanosine 3'-diphosphate 5'-triphosphate + H+ in the cytosol. GTP diphosphokinase (EC 2.7.6.5), encoded by WP_028586742.1.
- Guanosine 3'-diphosphate 5'-triphosphate + H2O → GTP + Diphosphate in the cytosol. Guanosine 3'-diphosphate 5'-triphosphate 3'-diphosphatase (EC 3.1.7.2), encoded by WP_051445369.1.
- 4-Amino-5-hydroxymethyl-2-methylpyrimidine + ATP → 4-Amino-2-methyl-5-phosphomethylpyrimidine + ADP + H+ in the cytosol. Hydroxymethylpyrimidine kinase (ATP) (EC 2.7.1.49), encoded by WP_084457865.1.
- H+ + Octanoyl-ACP (n-C8:0ACP) → Acyl carrier protein + Octanoate (protein bound) in the cytosol. Lipoyl(octanoyl) transferase, encoded by WP_028587332.1.
- 3-Methyl-2-oxobutanoate + H2O + 5,10-Methylenetetrahydrofolate → 2-Dehydropantoate + 5,6,7,8-Tetrahydrofolate in the cytosol. 3-methyl-2-oxobutanoate hydroxymethyltransferase (EC 2.1.2.11), encoded by WP_028586231.1.
- 2-Dehydropantoate + H+ + NADPH → NADP+ + (R)-Pantoate in the cytosol. 2-dehydropantoate 2-reductase (EC 1.1.1.169), encoded by WP_028587127.1.
- Beta-Alanine + ATP + (R)-Pantoate → AMP + H+ + (R)-Pantothenate + Diphosphate in the cytosol. Pantothenate synthase (EC 6.3.2.1), encoded by WP_028587635.1 or WP_028587722.1.
- ATP + (R)-Pantothenate → D-4'-Phosphopantothenate + ADP + H+ in the cytosol. Pantothenate kinase (EC 2.7.1.33), encoded by WP_028586236.1.
- D-4'-Phosphopantothenate + CTP + L-Cysteine → N-((R)-4-Phosphopantothenoyl)-L-cysteine + CMP + H+ + Diphosphate in the cytosol. Phosphopantothenate-cysteine ligase (EC 6.3.2.5), encoded by WP_028587530.1.
- N-((R)-4-Phosphopantothenoyl)-L-cysteine + H+ → CO2 + Pantetheine 4'-phosphate in the cytosol. Phosphopantothenoylcysteine decarboxylase (EC 4.1.1.36), encoded by WP_028587530.1.
- ATP + H+ + Pantetheine 4'-phosphate → Dephospho-CoA + Diphosphate in the cytosol. Pantetheine-phosphate adenylyltransferase (EC 2.7.7.3), encoded by WP_028587115.1.
- ATP + Dephospho-CoA → ADP + CoA + H+ in the cytosol. Dephospho-CoA kinase (EC 2.7.1.24), no gene assigned.
- H2O + NAD+ → AMP + 2 H+ + NMN in the cytosol. NAD diphosphatase (EC 3.6.1.9), encoded by WP_051445122.1.
- ATP + H+ + NMN → NAD+ + Diphosphate in the cytosol. Nicotinamide-nucleotide adenylyltransferase (EC 2.7.7.18), no gene assigned.
- ATP + NAD+ → ADP + H+ + NADP+ in the cytosol. NAD kinase (EC 2.7.1.23), encoded by WP_028586880.1.
- H2O + Nicotinamide → Nicotinate + Ammonium in the cytosol. Nicotinamidase (EC 3.5.1.19), no gene assigned.
- S-Adenosyl-L-methionine + NADPH + L-Tyrosine → P-Cresol + 5'-Deoxyadenosine + Dehydroglycine + H+ + L-Methionine + NADP+ in the cytosol. Tyrosine lyase (EC 4.1.99.19), encoded by WP_051445015.1.

Genes: WP_028587182.1, WP_028586462.1, WP_028586757.1, WP_028587861.1, WP_028586164.1, WP_028587625.1, WP_051445159.1, WP_028587648.1, WP_028586162.1, WP_028587995.1, WP_028587517.1, WP_051445106.1, WP_051445370.1, WP_028587045.1, WP_028588168.1, WP_051445097.1, WP_028586160.1, WP_028586698.1, WP_051445207.1, WP_028588095.1, WP_051445193.1, WP_028587258.1, WP_028587680.1, WP_028586799.1, WP_028588176.1, WP_028586715.1, WP_028588672.1, WP_084458129.1, WP_028587127.1, WP_035250454.1, WP_084457986.1, WP_028586518.1, WP_084458337.1, WP_028587488.1, WP_028588601.1, WP_028587690.1, WP_028586742.1, WP_051445369.1, WP_084457953.1, WP_028586174.1, WP_028587007.1, WP_028586856.1, WP_028587833.1, WP_084457865.1, WP_084458241.1, WP_028587630.1, WP_035251630.1, WP_084457958.1, WP_028587332.1, WP_028587331.1, WP_051444942.1, WP_028586920.1, WP_028588026.1, WP_028586231.1, WP_028587481.1, WP_028586822.1, WP_084458224.1, WP_051445122.1, WP_028586880.1, WP_028587997.1, WP_028587635.1, WP_028587722.1, WP_051445155.1, WP_028586781.1, WP_028587183.1, WP_028586236.1, WP_028586384.1, WP_028587530.1, WP_028587115.1, WP_084458208.1, WP_028586159.1, WP_028586161.1, WP_028587199.1, WP_051445015.1, WP_028588623.1, WP_028586425.1, WP_035250849.1, WP_028586396.1, WP_028587963.1

Subsystem: Cofactor and Prosthetic Group Biosynthesis